A KEGG organism pathway
Organism: Lederbergia lenta (Prokaryotes > Bacteria > Bacilli > Lederbergia)
Genes are placed on KEGG's reference pathway by orthology. The organism may not use every step.

Reaction sequence 1:
1. D-Fructose 6-phosphate => D-Glucosamine 6-phosphate. L-Glutamine + D-Fructose 6-phosphate <=> L-Glutamate + D-Glucosamine 6-phosphate (R00768, EC 2.6.1.16). Catalysed by glutamine---fructose-6-phosphate transaminase (isomerizing): glmS (NCTC4824_00586).
2. D-Glucosamine 6-phosphate <=> alpha-D-Glucosamine 1-phosphate. alpha-D-Glucosamine 1-phosphate <=> D-Glucosamine 6-phosphate (R02060, EC 5.4.2.10). Catalysed by phosphoglucosamine mutase: glmM (NCTC4824_00257).
3. alpha-D-Glucosamine 1-phosphate => N-Acetyl-alpha-D-glucosamine 1-phosphate. Acetyl-CoA + alpha-D-Glucosamine 1-phosphate <=> CoA + N-Acetyl-alpha-D-glucosamine 1-phosphate (R05332, EC 2.3.1.157). Catalysed by bifunctional UDP-N-acetylglucosamine pyrophosphorylase / glucosamine-1-phosphate N-acetyltransferase: gcaD (NCTC4824_00060).
4. N-Acetyl-alpha-D-glucosamine 1-phosphate => UDP-N-acetyl-alpha-D-glucosamine. UTP + N-Acetyl-alpha-D-glucosamine 1-phosphate <=> Diphosphate + UDP-N-acetyl-alpha-D-glucosamine (R00416, EC 2.7.7.23). Catalysed by bifunctional UDP-N-acetylglucosamine pyrophosphorylase / glucosamine-1-phosphate N-acetyltransferase: gcaD.
5. UDP-N-acetyl-alpha-D-glucosamine => UDP-N-acetyl-3-(1-carboxyvinyl)-D-glucosamine. Phosphoenolpyruvate + UDP-N-acetyl-alpha-D-glucosamine <=> UDP-N-acetyl-3-(1-carboxyvinyl)-D-glucosamine + Orthophosphate (R00660, EC 2.5.1.7). Catalysed by UDP-N-acetylglucosamine 1-carboxyvinyltransferase: murAA (NCTC4824_03865), murAB (NCTC4824_03895).
6. UDP-N-acetyl-3-(1-carboxyvinyl)-D-glucosamine => UDP-N-acetylmuramate. UDP-N-acetylmuramate + NAD+ <=> UDP-N-acetyl-3-(1-carboxyvinyl)-D-glucosamine + NADH + H+ (R03191, EC 1.3.1.98). Catalysed by UDP-N-acetylmuramate dehydrogenase: murB (NCTC4824_00222). Alternatively: UDP-N-acetylmuramate + NADP+ <=> UDP-N-acetyl-3-(1-carboxyvinyl)-D-glucosamine + NADPH + H+ (R03192, EC 1.3.1.98). Catalysed by UDP-N-acetylmuramate dehydrogenase: murB.

Reaction sequence 2:
1. alpha-D-Glucose => alpha-D-Glucose 6-phosphate. ATP + alpha-D-Glucose <=> ADP + alpha-D-Glucose 6-phosphate (R01786, EC 2.7.1.2). Catalysed by glucokinase: glcK_1 (NCTC4824_01710), glcK_2 (NCTC4824_03988).
2. alpha-D-Glucose 6-phosphate <=> D-Glucose 1-phosphate. D-Glucose 1-phosphate <=> alpha-D-Glucose 6-phosphate (R00959, EC 5.4.2.2). Catalysed by phosphoglucomutase: pgcA (NCTC4824_03660).
3. D-Glucose 1-phosphate <=> UDP-glucose. UTP + D-Glucose 1-phosphate <=> Diphosphate + UDP-glucose (R00289, EC 2.7.7.9). Catalysed by UTP--glucose-1-phosphate uridylyltransferase: gtaB (NCTC4824_01824).

Reaction sequence 3:
1. alpha-D-Galactose => alpha-D-Galactose 1-phosphate. ATP + alpha-D-Galactose <=> ADP + alpha-D-Galactose 1-phosphate (R01092, EC 2.7.1.6). Catalysed by galactokinase: galK (NCTC4824_03604).
2. alpha-D-Galactose 1-phosphate <=> UDP-alpha-D-galactose. UDP-glucose + alpha-D-Galactose 1-phosphate <=> D-Glucose 1-phosphate + UDP-alpha-D-galactose (R00955, EC 2.7.7.12). Catalysed by UDPglucose--hexose-1-phosphate uridylyltransferase: NCTC4824_02157, galT (NCTC4824_03602).

Further reactions:
* 1,6-Anhydro-N-acetyl-beta-muramate => N-Acetylmuramic acid 6-phosphate. ATP + 1,6-Anhydro-N-acetyl-beta-muramate + H2O <=> ADP + N-Acetylmuramic acid 6-phosphate (R12755, EC 2.7.1.170). Catalysed by anhydro-N-acetylmuramic acid kinase: anmK (NCTC4824_04013).
* D-Fructose 6-phosphate <=> D-Mannose 6-phosphate. D-Mannose 6-phosphate <=> D-Fructose 6-phosphate (R00772, EC 5.3.1.8). Catalysed by mannose-6-phosphate isomerase: gmuF (NCTC4824_03607).
* UDP-glucose <=> UDP-alpha-D-galactose (R00291, EC 5.1.3.2). Catalysed by UDP-glucose 4-epimerase: galE_1 (NCTC4824_01831), galE_2 (NCTC4824_03603).
* D-Glucosamine 6-phosphate => D-Fructose 6-phosphate. D-Glucosamine 6-phosphate + H2O <=> D-Fructose 6-phosphate + Ammonia (R00765, EC 3.5.99.6). Catalysed by glucosamine-6-phosphate deaminase: nagB_1 (NCTC4824_03568), nagB_2 (NCTC4824_03847).
* UDP-N-acetyl-alpha-D-glucosamine <=> UDP-N-acetyl-D-mannosamine (R00420, EC 5.1.3.14). Catalysed by UDP-N-acetylglucosamine 2-epimerase (non-hydrolysing): mnaA_1 (NCTC4824_03796), mnaA_2 (NCTC4824_03878).
* Chitin => N-Acetyl-D-glucosamine. Chitin + H2O <=> N-Acetyl-D-glucosamine + Chitin (R01206, EC 3.2.1.14). Catalysed by chitinase: chiA1 (NCTC4824_00217).
* N-Acetyl-D-mannosamine 6-phosphate <=> N-Acetyl-D-glucosamine 6-phosphate. N-Acetyl-D-glucosamine 6-phosphate <=> N-Acetyl-D-mannosamine 6-phosphate (R02087, EC 5.1.3.9). Catalysed by N-acylglucosamine-6-phosphate 2-epimerase: nanE (NCTC4824_00950).
* N-Acetyl-D-glucosamine 6-phosphate => D-Glucosamine 6-phosphate. N-Acetyl-D-glucosamine 6-phosphate + H2O <=> D-Glucosamine 6-phosphate + Acetate (R02059, EC 3.5.1.25). Catalysed by N-acetylglucosamine-6-phosphate deacetylase: nagA (NCTC4824_03848).
* N-Acetyl-D-glucosamine => N-Acetyl-D-glucosamine 6-phosphate. Protein N(pi)-phospho-L-histidine + N-Acetyl-D-glucosamine <=> Protein histidine + N-Acetyl-D-glucosamine 6-phosphate (R05199, EC 2.7.1.193). Catalysed by sugar PTS system EIIA component: ypqE (NCTC4824_02028), crr (NCTC4824_03560); N-acetylglucosamine PTS system EIICBA or EIICB component: nagP (NCTC4824_01055).
* Chitin => Chitobiose. Chitin + H2O <=> Chitobiose + Chitin (R02334, EC 3.2.1.14). Catalysed by chitinase: chiA1.
* N-Acetylmuramic acid 6-phosphate <=> N-Acetyl-D-glucosamine 6-phosphate. (R)-Lactate + N-Acetyl-D-glucosamine 6-phosphate <=> N-Acetylmuramic acid 6-phosphate + H2O (R08555, EC 4.2.1.126). Catalysed by N-acetylmuramic acid 6-phosphate etherase: murQ_1 (NCTC4824_00216), murQ_2 (NCTC4824_04011).
* N-Acetylmuramate => N-Acetylmuramic acid 6-phosphate. N-Acetylmuramate + Protein N(pi)-phospho-L-histidine <=> N-Acetylmuramic acid 6-phosphate + Protein histidine (R08559, EC 2.7.1.192). Catalysed by sugar PTS system EIIA component: ypqE, crr.
* alpha-D-Glucose 6-phosphate <=> beta-D-Fructose 6-phosphate (R02740, EC 5.3.1.9). Catalysed by glucose-6-phosphate isomerase: pgi (NCTC4824_03257).
* alpha-D-Glucose 6-phosphate <=> D-Fructose 6-phosphate (R13199, EC 5.3.1.9). Catalysed by glucose-6-phosphate isomerase: pgi.
* D-Glucose 1-phosphate <=> ADP-glucose. ATP + D-Glucose 1-phosphate <=> Diphosphate + ADP-glucose (R00948, EC 2.7.7.27). Catalysed by glucose-1-phosphate adenylyltransferase: glgC_1 (NCTC4824_03152), glgC_2 (NCTC4824_03153).
* D-Glucose 1-phosphate => dTDP-glucose. dTTP + D-Glucose 1-phosphate <=> Diphosphate + dTDP-glucose (R02328, EC 2.7.7.24). Catalysed by glucose-1-phosphate thymidylyltransferase: spsI (NCTC4824_03256).
* 1,4-beta-D-Xylan => D-Xylose. D-Xylose + 1,4-beta-D-Xylan <=> 1,4-beta-D-Xylan + H2O (R01433, EC 3.2.1.37). Catalysed by xylan 1,4-beta-xylosidase: xynB_1 (NCTC4824_01169), xynB_2 (NCTC4824_02938).
* Arabinan => L-Arabinose. Arabinan + H2O <=> Arabinan + L-Arabinose (R01762, EC 3.2.1.55). Catalysed by alpha-L-arabinofuranosidase: abfA (NCTC4824_03642), xsa (NCTC4824_03644).
* D-Fructose => D-Fructose 6-phosphate. ATP + D-Fructose <=> ADP + D-Fructose 6-phosphate (R00760, EC 2.7.1.4). Catalysed by fructokinase: gmuE (NCTC4824_03572).
* D-Glucose => alpha-D-Glucose 6-phosphate. Protein N(pi)-phospho-L-histidine + D-Glucose <=> Protein histidine + alpha-D-Glucose 6-phosphate (R02738, EC 2.7.1.199). Catalysed by sugar PTS system EIIA component: ypqE, crr; maltose/glucose PTS system EIICB component: ptsG_1 (NCTC4824_00542), ptsG_2 (NCTC4824_00951), ptsG_5 (NCTC4824_03567); glucose PTS system EIICBA or EIICB component: ptsG_3 (NCTC4824_01257).

The pathway described above: Amino sugar and nucleotide sugar metabolism - Lederbergia lenta
KEGG pathway blen00520
Class: Metabolism > Glycan biosynthesis and metabolism

Modules complete in this genome:
* UDP-Glc biosynthesis, Glc => UDP-Glc (M00549)
* UDP-Gal biosynthesis, Gal => UDP-Gal (M00554)
* UDP-GlcNAc biosynthesis, prokaryotes, Fru-6P => UDP-GlcNAc (M00909)
* UDP-MurNAc biosynthesis, Fru-6P => UDP-MurNAc (M00995)
